A KEGG organism pathway
Organism: Polaribacter pectinis (Prokaryotes > Bacteria > Bacteroidota > Polaribacter)
Genes are placed on KEGG's reference pathway by orthology. The organism may not use every step.
Only part of this genome's gene assignments is listed here.

[Reaction sequence 1 (genes listed for only part of it)]
Step 1: GTP => Formamidopyrimidine nucleoside triphosphate. GTP + H2O <=> Formamidopyrimidine nucleoside triphosphate (R00428, EC 3.5.4.16). Catalysed by GTP cyclohydrolase IA: folE (H9W90_01545), folE (H9W90_05730).
Step 2: Formamidopyrimidine nucleoside triphosphate => 2,5-Diaminopyrimidine nucleoside triphosphate. Formamidopyrimidine nucleoside triphosphate + H2O <=> 2,5-Diaminopyrimidine nucleoside triphosphate + Formate (R05046, EC 3.5.4.16). Catalysed by GTP cyclohydrolase IA: folE.
Step 3: 2,5-Diaminopyrimidine nucleoside triphosphate <=> 2,5-Diamino-6-(5'-triphosphoryl-3',4'-trihydroxy-2'-oxopentyl)-amino-4-oxopyrimidine (R05048, EC 3.5.4.16). Catalysed by GTP cyclohydrolase IA: folE.
Step 4: 2,5-Diamino-6-(5'-triphosphoryl-3',4'-trihydroxy-2'-oxopentyl)-amino-4-oxopyrimidine => 7,8-Dihydroneopterin 3'-triphosphate. 7,8-Dihydroneopterin 3'-triphosphate + H2O <=> 2,5-Diamino-6-(5'-triphosphoryl-3',4'-trihydroxy-2'-oxopentyl)-amino-4-oxopyrimidine (R04639, EC 3.5.4.16). Catalysed by GTP cyclohydrolase IA: folE.
Step 5: 7,8-Dihydroneopterin 3'-triphosphate => Dihydroneopterin phosphate. Reaction R04638.
Step 6: Dihydroneopterin phosphate => 7,8-Dihydroneopterin. Reaction R04621.
Step 7: 7,8-Dihydroneopterin => 6-(Hydroxymethyl)-7,8-dihydropterin. 7,8-Dihydroneopterin <=> Glycolaldehyde + 6-(Hydroxymethyl)-7,8-dihydropterin (R03504, EC 4.1.2.25). Catalysed by 7,8-dihydroneopterin aldolase/epimerase/oxygenase: folB (H9W90_13050).
Step 8: 6-(Hydroxymethyl)-7,8-dihydropterin => 6-Hydroxymethyl-7,8-dihydropterin diphosphate. Reaction R03503.
Step 9: From the product of step 7: 6-(Hydroxymethyl)-7,8-dihydropterin => Dihydropteroate. 6-(Hydroxymethyl)-7,8-dihydropterin + 4-Aminobenzoate <=> Dihydropteroate + H2O (R03066, EC 2.5.1.15). Catalysed by dihydropteroate synthase: folP (H9W90_00740).
Step 10: From the product of step 8: 6-Hydroxymethyl-7,8-dihydropterin diphosphate => Dihydropteroate. 6-Hydroxymethyl-7,8-dihydropterin diphosphate + 4-Aminobenzoate <=> Diphosphate + Dihydropteroate (R03067, EC 2.5.1.15). Catalysed by dihydropteroate synthase: folP.
Step 11: Dihydropteroate => Dihydrofolate. ATP + Dihydropteroate + L-Glutamate <=> ADP + Orthophosphate + Dihydrofolate (R02237, EC 6.3.2.12, 6.3.2.17). Catalysed by dihydrofolate synthase / folylpolyglutamate synthase: H9W90_01160.
Step 12: Dihydrofolate <=> Tetrahydrofolate. Tetrahydrofolate + NAD+ <=> Dihydrofolate + NADH + H+ (R00936, EC 1.5.1.3). Catalysed by dihydrofolate reductase: H9W90_00350. Alternatively: Tetrahydrofolate + NADP+ <=> Dihydrofolate + NADPH + H+ (R00939, EC 1.5.1.3). Catalysed by dihydrofolate reductase: H9W90_00350.

[Reaction sequence 2 (genes listed for only part of it)]
Step 1: GTP => Formamidopyrimidine nucleoside triphosphate. Reaction R00428 (folE), as in step 1 of reaction sequence 1.
Step 2: Formamidopyrimidine nucleoside triphosphate => 2,5-Diaminopyrimidine nucleoside triphosphate. Reaction R05046 (folE), as in step 2 of reaction sequence 1.
Step 3: 2,5-Diaminopyrimidine nucleoside triphosphate => 2,5-Diamino-6-(5'-triphosphoryl-3',4'-trihydroxy-2'-oxopentyl)-amino-4-oxopyrimidine. Reaction R05048 (folE), as in step 3 of reaction sequence 1.
Step 4: 2,5-Diamino-6-(5'-triphosphoryl-3',4'-trihydroxy-2'-oxopentyl)-amino-4-oxopyrimidine => 7,8-Dihydroneopterin 3'-triphosphate. Reaction R04639 (folE), as in step 4 of reaction sequence 1.
Step 5: 7,8-Dihydroneopterin 3'-triphosphate => 6-Carboxy-5,6,7,8-tetrahydropterin. 7,8-Dihydroneopterin 3'-triphosphate + H2O <=> 6-Carboxy-5,6,7,8-tetrahydropterin + Acetaldehyde + Triphosphate (R09959, EC 4.1.2.50). Catalysed by 6-pyruvoyltetrahydropterin/6-carboxytetrahydropterin synthase: H9W90_06045, H9W90_11865.
Step 6: 6-Carboxy-5,6,7,8-tetrahydropterin => 7-Carboxy-7-carbaguanine. 6-Carboxy-5,6,7,8-tetrahydropterin <=> 7-Carboxy-7-carbaguanine + Ammonia (R10002, EC 4.3.99.3). Catalysed by 7-carboxy-7-deazaguanine synthase: H9W90_06630.
Step 7: 7-Carboxy-7-carbaguanine => 7-Cyano-7-carbaguanine. Reaction R09978.
Step 8: 7-Cyano-7-carbaguanine => 7-Aminomethyl-7-carbaguanine. Reaction R07605.

[Reaction sequence 3 (genes listed for only part of it)]
Step 1: GTP => (8S)-3',8-Cyclo-7,8-dihydroguanosine 5'-triphosphate. GTP + S-Adenosyl-L-methionine + Reduced acceptor <=> (8S)-3',8-Cyclo-7,8-dihydroguanosine 5'-triphosphate + 5'-Deoxyadenosine + L-Methionine + Acceptor (R09394, EC 4.1.99.22). Catalysed by GTP 3',8-cyclase: moaA (H9W90_14795).
Step 2: (8S)-3',8-Cyclo-7,8-dihydroguanosine 5'-triphosphate => Precursor Z. (8S)-3',8-Cyclo-7,8-dihydroguanosine 5'-triphosphate + H2O <=> Precursor Z + Diphosphate (R11372, EC 4.6.1.17). Catalysed by cyclic pyranopterin monophosphate synthase: moaC (H9W90_14805).
Step 3: Precursor Z => Molybdopterin. Precursor Z + 2 Thiocarboxy-[sulfur-carrier protein] <=> Molybdopterin + 2 Sulfur-carrier protein (R09395, EC 2.8.1.12). Catalysed by molybdopterin synthase catalytic subunit: H9W90_14455.
Step 4: Molybdopterin => Adenylated molybdopterin. Reaction R09726.
Step 5: Adenylated molybdopterin => Molybdoenzyme molybdenum cofactor. Adenylated molybdopterin + Molybdate <=> Molybdoenzyme molybdenum cofactor + AMP + H2O (R09735, EC 2.10.1.1). Catalysed by molybdopterin molybdotransferase: H9W90_14800.

[Further reactions]
* GTP => 2,5-Diamino-6-(5-phospho-D-ribosylamino)pyrimidin-4(3H)-one. GTP + 4 H2O <=> Formate + 2,5-Diamino-6-(5-phospho-D-ribosylamino)pyrimidin-4(3H)-one + 2 Orthophosphate (R00425, EC 3.5.4.25). Catalysed by 3,4-dihydroxy 2-butanone 4-phosphate synthase / GTP cyclohydrolase II: ribB (H9W90_05315).
* 7,8-Dihydroneopterin 3'-triphosphate => 6-Pyruvoyltetrahydropterin. 7,8-Dihydroneopterin 3'-triphosphate <=> 6-Pyruvoyltetrahydropterin + Triphosphate (R04286, EC 4.2.3.12). Catalysed by 6-pyruvoyltetrahydropterin/6-carboxytetrahydropterin synthase: H9W90_06045, H9W90_11865.
* 7,8-Dihydroneopterin => 7,8-Dihydroxanthopterin. 7,8-Dihydroneopterin + Oxygen <=> 7,8-Dihydroxanthopterin + Formate + Glycolaldehyde (R11037, EC 1.13.11.81). Catalysed by 7,8-dihydroneopterin aldolase/epimerase/oxygenase: folB.
* 7,8-Dihydroneopterin <=> 7,8-Dihydromonapterin (R11073, EC 5.1.99.8). Catalysed by 7,8-dihydroneopterin aldolase/epimerase/oxygenase: folB.
* Dihydrofolate <=> Folate. Dihydrofolate + NAD+ <=> Folate + NADH + H+ (R02235, EC 1.5.1.3). Catalysed by dihydrofolate reductase: H9W90_00350.
* Folate => Tetrahydrofolate. Tetrahydrofolate + 2 NAD+ <=> Folate + 2 NADH + 2 H+ (R00937, EC 1.5.1.3). Catalysed by dihydrofolate reductase: H9W90_00350.
* Tetrahydrofolate <=> THF-L-glutamate. ATP + Tetrahydrofolate + L-Glutamate <=> ADP + Orthophosphate + THF-L-glutamate (R00942, EC 6.3.2.17). Catalysed by dihydrofolate synthase / folylpolyglutamate synthase: H9W90_01160.
* Folate => Tetrahydrofolate. Tetrahydrofolate + 2 NADP+ <=> Folate + 2 NADPH + 2 H+ (R00940, EC 1.5.1.3). Catalysed by dihydrofolate reductase: H9W90_00350.
* Dihydrofolate <=> Folate. Dihydrofolate + NADP+ <=> Folate + NADPH + H+ (R02236, EC 1.5.1.3). Catalysed by dihydrofolate reductase: H9W90_00350.
* Tetrahydrobiopterin => 4a-Hydroxytetrahydrobiopterin. L-Phenylalanine + Tetrahydrobiopterin + Oxygen <=> L-Tyrosine + 4a-Hydroxytetrahydrobiopterin (R07211, EC 1.14.16.1). Catalysed by phenylalanine-4-hydroxylase: H9W90_10760.
* 4a-Hydroxytetrahydrobiopterin => Dihydrobiopterin. 4a-Hydroxytetrahydrobiopterin <=> Dihydrobiopterin + H2O (R04734, EC 4.2.1.96). Catalysed by 4a-hydroxytetrahydrobiopterin dehydratase: H9W90_05215.
* 7,8-Dihydrobiopterin => Tetrahydrobiopterin. Tetrahydrobiopterin + NADP+ <=> 7,8-Dihydrobiopterin + NADPH + H+ (R11765, EC 1.5.1.3). Catalysed by dihydrofolate reductase: H9W90_00350.
* Molybdoenzyme molybdenum cofactor => Guanylyl molybdenum cofactor. Molybdoenzyme molybdenum cofactor + GTP <=> Guanylyl molybdenum cofactor + Diphosphate (R11581, EC 2.7.7.77). Catalysed by molybdenum cofactor guanylyltransferase: H9W90_14810.
* Molybdoenzyme molybdenum cofactor => Cytidylyl molybdenum cofactor. Molybdoenzyme molybdenum cofactor + CTP <=> Cytidylyl molybdenum cofactor + Diphosphate (R11582, EC 2.7.7.76). Catalysed by molybdenum cofactor cytidylyltransferase: H9W90_10600.
* Chorismate => 4-Amino-4-deoxychorismate. Chorismate + L-Glutamine <=> 4-Amino-4-deoxychorismate + L-Glutamate (R01716, EC 2.6.1.85). Catalysed by para-aminobenzoate synthetase component I: H9W90_10910.
* THF-polyglutamate <=> THF-polyglutamate. ATP + THF-polyglutamate(n) + L-Glutamate <=> ADP + Orthophosphate + THF-polyglutamate(n+1) (R04241, EC 6.3.2.17). Catalysed by dihydrofolate synthase / folylpolyglutamate synthase: H9W90_01160.

The pathway described above: Folate biosynthesis - Polaribacter pectinis
KEGG pathway ppec00790
Class: Metabolism > Metabolism of cofactors and vitamins
